Organism: Dioscorea rotundata

Inferred computationally, by protein orthology, from the curated rice pathway; names of forms and residue numbers follow that pathway's proteins.

Steps in order:

Step 1: L-canaline+carbamoyl-phosphate->O-ureidohomoserine+phosphate
L-canaline + CAP -> O-ureidohomoserine + Pi
Takes place in: cytosol
Catalyst: Ornithine carbamoyltransferase, ornithine carbamoyltransferase activity (EC 2.1.3.3)
Where:
  CAP = carbamoyl phosphate(2-)
  Ornithine carbamoyltransferase = any of DRNTG_24813, LOC120280995
Next: step 2

Step 2: O-ureidohomoserine+L-aspartate+ATP->canavaninosuccinate+AMP+diphosphate
O-ureidohomoserine + L-Asp + ATP -> canavaninosuccinate + AMP + PPi
Takes place in: cytosol
Catalyst: LOC120256110, argininosuccinate synthase activity (EC 6.3.4.5)
Where:
  L-Asp = L-aspartate(1-)

Participating genes (3): DRNTG_24813, LOC120256110, LOC120280995

These steps make up the pathway: Canavanine biosynthesis
Plant Reactome R-DRO-1119444; GO: amino acid biosynthetic process (GO:0008652)

Parent pathway: Amino acid biosynthesis